MapMan bin: Protein biosynthesis > organelle machinery > mitochondrial ribosome > small ribosomal subunit proteome > component mtRPS7
Species: Panicum hallii
Database: MapMan bin assignment (PLAZA 5.0)
Identifier: 17.7.1.2.6
Parent bin: Protein biosynthesis > organelle machinery > mitochondrial ribosome > small ribosomal subunit proteome

Genes assigned to this bin (1):
- Pahal.2G028900
